Organism: Acidianus infernus. Proteins placed by automatic annotation (unreviewed entries).

Sub-pathway: L-alpha-aminoadipate from 2-oxoglutarate
Step 1 of 5: homocitrate synthase (EC 2.3.3.14). Genes: lysS (D1867_01015, A0A6A9Q9H7)
  acetyl-CoA + 2-oxoglutarate + H2O = (2R)-homocitrate + CoA + H(+) [RHEA:12929]

Sub-pathway: L-lysine from L-alpha-aminoadipate (Thermus route)
Step 2 of 5: [amino-group carrier protein]-L-2-aminoadipate 6-kinase (EC 2.7.2.17); [amino-group carrier protein]-L-glutamate 6-kinase (EC 2.7.2.19). Genes: lysZ (D1867_03805, A0A6A9QF40)
  [amino-group carrier protein]-C-terminal-N-(1,4-dicarboxybutan-1-yl)-L-glutamine + ATP = [amino-group carrier protein]-C-terminal-N-(1-carboxy-5-phosphooxy-5-oxopentan-1-yl)-L-glutamine + ADP [RHEA:41944]
  [amino-group carrier protein]-C-terminal-gamma-(L-glutamyl)-L-glutamate + ATP = [amino-group carrier protein]-C-terminal-gamma-(5-phospho-L-glutamyl)-L-glutamate + ADP [RHEA:52632]
Step 3 of 5: [amino-group carrier protein]-6-phospho-L-2-aminoadipate reductase (EC 1.2.1.103); [amino-group carrier protein]-5-phospho-L-glutamate reductase (EC 1.2.1.106). Genes: lysY (D1867_03810, A0A6A9QE36)
  [amino-group carrier protein]-C-terminal-N-(1-carboxy-5-oxopentan-1-yl)-L-glutamine + phosphate + NADP(+) = [amino-group carrier protein]-C-terminal-N-(1-carboxy-5-phosphooxy-5-oxopentan-1-yl)-L-glutamine + NADPH + H(+) [RHEA:41948]
  [amino-group carrier protein]-C-terminal-gamma-(L-glutamyl-5-semialdehyde)-L-glutamate + phosphate + NADP(+) = [amino-group carrier protein]-C-terminal-gamma-(5-phospho-L-glutamyl)-L-glutamate + NADPH + H(+) [RHEA:52668]
Step 4 of 5: [amino group carrier protein]-gamma-(L-lysyl)-L-glutamate aminotransferase (EC 2.6.1.118); [amino-group carrier protein]-gamma-(L-ornithyl)-L-glutamate aminotransferase (EC 2.6.1.124). Genes: lysJ (D1867_03785, A0A6A9QC32)
  [amino-group carrier protein]-C-terminal-gamma-(L-lysyl)-L-glutamate + 2-oxoglutarate = [amino-group carrier protein]-C-terminal-N-(1-carboxy-5-oxopentan-1-yl)-L-glutamine + L-glutamate [RHEA:41952]
  [amino-group carrier protein]-C-terminal-gamma-(L-ornithyl)-L-glutamate + 2-oxoglutarate = [amino-group carrier protein]-C-terminal-gamma-(L-glutamyl-5-semialdehyde)-L-glutamate + L-glutamate [RHEA:52672]
Step 5 of 5: [amino group carrier protein]-lysine hydrolase (EC 3.5.1.130); [amino group carrier protein]-ornithine hydrolase (EC 3.5.1.132). Genes: lysK (D1867_03780, A0A6A9QKF9)
  [amino-group carrier protein]-C-terminal-gamma-(L-lysyl)-L-glutamate + H2O = [amino-group carrier protein]-C-terminal-L-glutamate + L-lysine [RHEA:48684]
  [amino-group carrier protein]-C-terminal-gamma-(L-ornithyl)-L-glutamate + H2O = [amino-group carrier protein]-C-terminal-L-glutamate + L-ornithine [RHEA:52676]

Pathway: L-lysine biosynthesis via AAA pathway (amino-acid biosynthesis) in Acidianus infernus.
